Organism: Eggerthella guodeyinii. Proteins placed by automatic annotation (unreviewed entries).

Member: glycine hydroxymethyltransferase (EC 2.1.2.1). Genes: glyA (GJG86_13190, A0A6N7RS09)
  (6R)-5,10-methylene-5,6,7,8-tetrahydrofolate + glycine + H2O = (6S)-5,6,7,8-tetrahydrofolate + L-serine [RHEA:15481]
Member: methylenetetrahydrofolate reductase (NADH) (EC 1.5.1.54); methylenetetrahydrofolate reductase [NAD(P)H] (EC 1.5.1.20). Genes: GJG86_13535 (A0A6N7RQ57)
  (6S)-5-methyl-5,6,7,8-tetrahydrofolate + NAD(+) = (6R)-5,10-methylene-5,6,7,8-tetrahydrofolate + NADH + H(+) [RHEA:19821]
Member: formate--tetrahydrofolate ligase (EC 6.3.4.3). Genes: fhs (GJG86_03060, A0A6N7RL27)
  (6S)-5,6,7,8-tetrahydrofolate + formate + ATP = (6R)-10-formyltetrahydrofolate + ADP + phosphate [RHEA:20221]
Member: methylenetetrahydrofolate dehydrogenase (NADP(+)) (EC 1.5.1.5); methenyltetrahydrofolate cyclohydrolase (EC 3.5.4.9). Genes: folD (GJG86_03050, A0A6N7RJS0)
  (6R)-5,10-methylene-5,6,7,8-tetrahydrofolate + NADP(+) = (6R)-5,10-methenyltetrahydrofolate + NADPH [RHEA:22812]
  (6R)-5,10-methenyltetrahydrofolate + H2O = (6R)-10-formyltetrahydrofolate + H(+) [RHEA:23700]

Pathway: tetrahydrofolate interconversion (one-carbon metabolism) in Eggerthella guodeyinii.
